Protein translocation > endoplasmic reticulum > co-translational insertion system > Sec61 subcomplex > subunit beta
Durio zibethinus, MapMan bin assignment (PLAZA 5.0)

Identifier: 23.3.1.3.2
Parent bin: Protein translocation > endoplasmic reticulum > co-translational insertion system > Sec61 subcomplex

Genes assigned to this bin (6):
- Duzib168G0438
- Duzib170G0315
- Duzib268G0657
- Duzib133G0884
- Duzib150G1171
- Duzib138G1386
